Organism: Mixta tenebrionis. Proteins placed by automatic annotation (unreviewed entries).

Sub-pathway: 7,8-diaminononanoate from 8-amino-7-oxononanoate (SAM route)
Step 1 of 1: adenosylmethionine--8-amino-7-oxononanoate transaminase (EC 2.6.1.62). Genes: bioA (FKM52_20090, A0A506UZI3)
  (8S)-8-amino-7-oxononanoate + S-adenosyl-L-methionine = S-adenosyl-4-methylsulfanyl-2-oxobutanoate + (7R,8S)-7,8-diammoniononanoate [RHEA:16861]

Sub-pathway: biotin from 7,8-diaminononanoate
Step 1 of 2: dethiobiotin synthase (EC 6.3.3.3). Genes: bioD (FKM52_20110, A0A506V0M5), bioD (FKM52_00245, A0A506VGI3)
  (7R,8S)-7,8-diammoniononanoate + CO2 + ATP = (4R,5S)-dethiobiotin + ADP + phosphate + 3 H(+) [RHEA:15805]
Step 2 of 2: biotin synthase (EC 2.8.1.6). Genes: bioB (FKM52_20095, A0A506V033)
  (4R,5S)-dethiobiotin + (sulfur carrier)-SH + 2 reduced [2Fe-2S]-[ferredoxin] + 2 S-adenosyl-L-methionine = (sulfur carrier)-H + biotin + 2 5'-deoxyadenosine + 2 L-methionine + 2 oxidized [2Fe-2S]-[ferredoxin] [RHEA:22060]

Not placed at a step:
Member: enoyl-[acyl-carrier-protein] reductase (NADH) (EC 1.3.1.9). Genes: fabI (FKM52_06965, A0A506VB89)
  a 2,3-saturated acyl-[ACP] + NAD(+) = a (2E)-enoyl-[ACP] + NADH + H(+) [RHEA:10240]
Member: malonyl-[acyl-carrier protein] O-methyltransferase (EC 2.1.1.197). Genes: bioC (FKM52_20105, A0A506UZW7)
  malonyl-[ACP] + S-adenosyl-L-methionine = malonyl-[ACP] methyl ester + S-adenosyl-L-homocysteine [RHEA:17105]
Member: 8-amino-7-oxononanoate synthase (EC 2.3.1.47). Genes: bioF (FKM52_20100, A0A506UZC9)
  6-carboxyhexanoyl-[ACP] + L-alanine + H(+) = (8S)-8-amino-7-oxononanoate + holo-[ACP] + CO2 [RHEA:42288]
Member: pimeloyl-[acyl-carrier protein] methyl ester esterase (EC 3.1.1.85). Genes: bioH (FKM52_12045, A0A506V9B7)
  6-carboxyhexanoyl-[ACP] methyl ester + H2O = 6-carboxyhexanoyl-[ACP] + methanol + H(+) [RHEA:42700]

Pathway: biotin biosynthesis (cofactor biosynthesis) in Mixta tenebrionis.
